Organism: Macrococcus bovicus. Proteins placed by automatic annotation (unreviewed entries).

Sub-pathway: phosphatidylglycerol from CDP-diacylglycerol
Step 1 of 2: CDP-diacylglycerol--glycerol-3-phosphate 1-phosphatidyltransferase (EC 2.7.8.5). Genes: pgsA (ERX55_10160, A0A4R6BXH6)
  a CDP-1,2-diacyl-sn-glycerol + sn-glycerol 3-phosphate = a 1,2-diacyl-sn-glycero-3-phospho-(1'-sn-glycero-3'-phosphate) + CMP + H(+) [RHEA:12593]

Pathway: phosphatidylglycerol biosynthesis (phospholipid metabolism) in Macrococcus bovicus.
